Organism: Celeribacter neptunius. Proteins placed by automatic annotation (unreviewed entries).

Sub-pathway: FAD from FMN
Step 1 of 1: FAD synthase (EC 2.7.7.2); riboflavin kinase (EC 2.7.1.26). Genes: SAMN04487991_3549 (A0A1I3W307)
  FMN + ATP + H(+) = FAD + diphosphate [RHEA:17237]
  riboflavin + ATP = FMN + ADP + H(+) [RHEA:14357]

Pathway: FAD biosynthesis (cofactor biosynthesis) in Celeribacter neptunius.
